AMP biosynthesis via salvage pathway in Phialocephala subalpina

Class: Purine metabolism. Proteins placed by automatic annotation (unreviewed entries).

Sub-pathway: AMP from adenine
Step 1 of 1: adenine phosphoribosyltransferase (EC 2.4.2.7). Genes: PAC_05222 (A0A1L7WRF4)
  AMP + diphosphate = 5-phospho-alpha-D-ribose 1-diphosphate + adenine [RHEA:16609]

Sub-pathway: AMP from adenosine
Step 1 of 1: adenosine kinase (EC 2.7.1.20). Genes: PAC_09041 (A0A1L7X2C4)
  adenosine + ATP = AMP + ADP + H(+) [RHEA:20824]
